Nicotinate and nicotinamide metabolism - Rhynchophorus ferrugineus (red palm weevil)
KEGG pathway rfg00760
Organism: Rhynchophorus ferrugineus (red palm weevil) (Eukaryotes > Animals > Insects > Coleoptera)
Genes are placed on KEGG's reference pathway by orthology. The organism may not use every step.
Class: Metabolism > Metabolism of cofactors and vitamins

## Reactions
  Nicotinate D-ribonucleotide <=> Deamino-NAD+. ATP + Nicotinate D-ribonucleotide <=> Diphosphate + Deamino-NAD+ (R03005, EC 2.7.7.1, 2.7.7.18). Catalysed by nicotinamide mononucleotide adenylyltransferase: Nmnat (143199835).
  Deamino-NAD+ => NAD+. ATP + Deamino-NAD+ + L-Glutamine + H2O <=> AMP + Diphosphate + NAD+ + L-Glutamate (R00257, EC 6.3.5.1). Catalysed by NAD+ synthase (glutamine-hydrolysing): Nadsyn (143190537).
  Nicotinate D-ribonucleotide <=> Nicotinate. Nicotinate D-ribonucleotide + Diphosphate + ADP + Orthophosphate <=> Nicotinate + 5-Phospho-alpha-D-ribose 1-diphosphate + ATP + H2O + H+ (R01724, EC 6.3.4.21). Catalysed by nicotinate phosphoribosyltransferase: 143196990, Naprt (143201558).
  Nicotinate D-ribonucleotide => Nicotinate D-ribonucleoside. Nicotinate D-ribonucleotide + H2O <=> Nicotinate D-ribonucleoside + Orthophosphate (R03346, EC 3.1.3.5). Catalysed by 5'-nucleotidase: Nt5b (143191261), 143195332; 5'-nucleotidase: 143193341.
  Nicotinate D-ribonucleoside => Nicotinate D-ribonucleotide. Nicotinate D-ribonucleotide + ADP <=> Nicotinate D-ribonucleoside + ATP (R03347, EC 2.7.1.173). Catalysed by nicotinamide/nicotinate riboside kinase: 143203718.
  Nicotinamide D-ribonucleotide <=> NAD+. ATP + Nicotinamide D-ribonucleotide <=> Diphosphate + NAD+ (R00137, EC 2.7.7.1, 2.7.7.18). Catalysed by nicotinamide mononucleotide adenylyltransferase: Nmnat.
  NAD+ => NADP+. ATP + NAD+ <=> ADP + NADP+ (R00104, EC 2.7.1.23). Catalysed by NAD+ kinase: Nadk2 (143196258), 143201754.
  NAD+ => Nicotinamide. NAD+ + Histone N6-acetyl-L-lysine + H2O <=> Nicotinamide + Histone-L-lysine + O-Acetyl-ADP-ribose + H+ (R10633, EC 2.3.1.286). Catalysed by NAD-dependent protein deacetylase sirtuin 1: Sirt1 (143198781); NAD-dependent protein deacetylase sirtuin 2: Sirt2 (143201312); NAD-dependent protein deacetylase/lipoamidase sirtuin 4: Sirt4 (143192509); NAD-dependent protein deacetylase sirtuin 5: 143197141; NAD-dependent protein deacetylase sirtuin 6: Sirt6 (143195275); NAD-dependent protein deacetylase sirtuin 7: Sirt7 (143204237).
  NAD+ => Nicotinamide. NAD+ + Protein N6-acetyl-L-lysine + H2O <=> Nicotinamide + Protein lysine + O-Acetyl-ADP-ribose + H+ (R10634, EC 2.3.1.286). Catalysed by NAD-dependent protein deacetylase sirtuin 1: Sirt1; NAD-dependent protein deacetylase sirtuin 2: Sirt2; NAD-dependent protein deacetylase/lipoamidase sirtuin 4: Sirt4; NAD-dependent protein deacetylase sirtuin 5: 143197141; NAD-dependent protein deacetylase sirtuin 6: Sirt6; NAD-dependent protein deacetylase sirtuin 7: Sirt7.
  NAD+ <=> NADP+. NADPH + NAD+ + H+ <=> NADP+ + NADH + H+ (R13176, EC 7.1.1.1). Catalysed by proton-translocating NAD(P)+ transhydrogenase: 143202422.
  Nicotinamide D-ribonucleotide => Nicotinamide-beta-riboside. Nicotinamide D-ribonucleotide + H2O <=> Nicotinamide-beta-riboside + Orthophosphate (R02323, EC 3.1.3.5). Catalysed by 5'-nucleotidase: Nt5b, 143195332; 5'-nucleotidase: 143193341.
  Nicotinamide-beta-riboside => Nicotinamide D-ribonucleotide. ATP + Nicotinamide-beta-riboside <=> ADP + Nicotinamide D-ribonucleotide (R02324, EC 2.7.1.22). Catalysed by nicotinamide/nicotinate riboside kinase: 143203718.
